# Photosynthesis > photophosphorylation > photosystem II > photosynthetic acclimation > thylakoid grana stacking > regulatory factor (RIQ)

Organism: Avicennia marina
Source: MapMan bin assignment (PLAZA 5.0)

Genes assigned to this bin (3):
- MSTRG.4410
- MSTRG.4482
- MSTRG.9598

Identifier: 1.1.1.5.4.1
Parent bin: Photosynthesis > photophosphorylation > photosystem II > photosynthetic acclimation > thylakoid grana stacking
